Organism: Oryza brachyantha
Source: MapMan bin assignment (PLAZA 5.0)

Phytochrome photoreceptor (3):
LOC102717140, OB03G24740, LOC102721063

PHY-A translocation regulator (1):
LOC102710675

Substrate adaptor module of CUL4-DDB1 ubiquitin ligase complex (2):
LOC102702351, OB05G34000

Substrate adaptor of phytochrome signalling SCF ubiquitin ligase (1):
- OB05G21580

Substrate adaptor of phytochrome signalling SCF ubiquitin ligase (1):
LOC102709660

Transcriptional regulator (4):
- OB01G21830
- OB03G43250
- OB05G12600
- OB07G12160

MapMan bin: External stimuli response > light > red/far red light
Identifier: 26.1.1
Parent bin: External stimuli response > light
Child terms with annotated genes: External stimuli response > light > red/far red light > phytochrome photoreceptor (PHY) (3); External stimuli response > light > red/far red light > PHY-A translocation regulator (FHY1/FHL) (1); External stimuli response > light > red/far red light > substrate adaptor module of CUL4-DDB1 ubiquitin ligase complex (2); External stimuli response > light > red/far red light > substrate adaptor of  phytochrome signalling SCF ubiquitin ligase (EID1) (1); External stimuli response > light > red/far red light > substrate adaptor of phytochrome signalling SCF ubiquitin ligase (AFR) (1); External stimuli response > light > red/far red light > transcriptional regulator (PIF) (4)
